MapMan bin: Carbohydrate metabolism > nucleotide sugar biosynthesis > UDP-D-galacturonic acid biosynthesis
Species: Phyllostachys edulis
Database: MapMan bin assignment (PLAZA 5.0)
Identifier: 3.13.4
Parent bin: Carbohydrate metabolism > nucleotide sugar biosynthesis
Child terms with annotated genes: Carbohydrate metabolism > nucleotide sugar biosynthesis > UDP-D-galacturonic acid biosynthesis > UDP-D-glucuronic acid 4-epimerase (11); Carbohydrate metabolism > nucleotide sugar biosynthesis > UDP-D-galacturonic acid biosynthesis > salvage biosynthesis (1)

Carbohydrate metabolism > nucleotide sugar biosynthesis > UDP-D-galacturonic acid biosynthesis > UDP-D-glucuronic acid 4-epimerase (11):
PH02Gene02681, PH02Gene18360, PH02Gene12665, PH02Gene07114, PH02Gene14121, PH02Gene15966, PH02Gene39459, PH02Gene21232, PH02Gene11165, PH02Gene30774, PH02Gene25691

Carbohydrate metabolism > nucleotide sugar biosynthesis > UDP-D-galacturonic acid biosynthesis > salvage biosynthesis (1):
PH02Gene10151
